Organism: Cryptosporangium arvum DSM 44712. Proteins placed by automatic annotation (unreviewed entries).

Sub-pathway: 2-amino-4-hydroxy-6-hydroxymethyl-7,8-dihydropteridine diphosphate from 7,8-dihydroneopterin triphosphate
Step 3 of 4: dihydroneopterin aldolase (EC 4.1.2.25). Genes: CryarDRAFT_0405 (A0A010YGJ6)
  7,8-dihydroneopterin = 6-hydroxymethyl-7,8-dihydropterin + glycolaldehyde [RHEA:10540]
Step 4 of 4: 2-amino-4-hydroxy-6-hydroxymethyldihydropteridine diphosphokinase (EC 2.7.6.3). Genes: CryarDRAFT_0406 (A0A011ABH9)
  6-hydroxymethyl-7,8-dihydropterin + ATP = (7,8-dihydropterin-6-yl)methyl diphosphate + AMP + H(+) [RHEA:11412]

Pathway: tetrahydrofolate biosynthesis (cofactor biosynthesis) in Cryptosporangium arvum DSM 44712.
